CTP biosynthesis via de novo pathway in Fodinibius halophilus

Class: Pyrimidine metabolism. Proteins placed by automatic annotation (unreviewed entries).

Sub-pathway: UDP from UMP (UMPK route)
Step 1 of 1: UMP kinase (EC 2.7.4.22). Genes: pyrH (G3569_11605, A0A6M1TE14)
  UMP + ATP = UDP + ADP [RHEA:24400]

Sub-pathway: CTP from UDP
Step 2 of 2: CTP synthase (glutamine hydrolyzing) (EC 6.3.4.2). Genes: pyrG (G3569_13305, A0A6M1TLN3)
  UTP + L-glutamine + ATP + H2O = CTP + L-glutamate + ADP + phosphate + 2 H(+) [RHEA:26426]
  UTP + NH4(+) + ATP = CTP + ADP + phosphate + 2 H(+) [RHEA:16597]
  L-glutamine + H2O = L-glutamate + NH4(+) [RHEA:15889]
